Path2Models BMID000000141787: Taurine and hypotaurine metabolism
Organism: Psychrobacter sp. (strain PRwf-1)
5 reactions and 11 genes.
The model assigns no subsystems; reactions are grouped by the KEGG pathway of their KEGG reaction, so a group may be only a fragment of its pathway. Arrows are two-way because the pipeline did not curate directions.

1. L-glutamate:NAD+ oxidoreductase (deaminating) (MNXR32818_i), EC 1.4.1.2, 1.4.1.3, 1.4.1.4
   H2O + NAD(+) + L-glutamate <=> H(+) + NADH(2-) + NH4(+) + 2-oxoglutarate  (intracellular)
   Genes: PsycPRwf_1098 or PsycPRwf_1144 or PsycPRwf_0403 or PsycPRwf_0404 or MetaCyc_GHZF_1118_MONOMER

2. L-Alanine:NAD+ oxidoreductase (deaminating) (MNXR621_i), EC 1.4.1.1
   H2O + L-alanine zwitterion + NAD(+) <=> H(+) + NADH(2-) + NH4(+) + pyruvate  (intracellular)
   Genes: PsycPRwf_0815

3. acetyl-CoA:phosphate acetyltransferase (MNXR4502_i), EC 2.3.1.8
   CoA + acetyl phosphate(2-) <=> acetyl-CoA(4-) + phosphate  (intracellular)
   Genes: PsycPRwf_0345 or MetaCyc_GHZF_352_MONOMER

4. (5-L-glutamyl)-peptide:taurine 5-glutamyltransferase (MNXR59275_i), EC 2.3.2.2
   taurine + (5-L-Glutamyl)-peptide <=> a peptide + 5-Glutamyl-taurine  (intracellular)
   Genes: PsycPRwf_1373

5. ATP:acetate phosphotransferase (MNXR390_i), EC 2.7.2.1, 2.7.2.15
   acetyl phosphate(2-) + ADP <=> acetate + ATP  (intracellular)
   Genes: PsycPRwf_0346 or MetaCyc_GHZF_353_MONOMER